Organism: Planotetraspora thailandica. Proteins placed by automatic annotation (unreviewed entries).

Sub-pathway: menaquinol from 1,4-dihydroxy-2-naphthoate
Step 1 of 2: 1,4-dihydroxy-2-naphthoate polyprenyltransferase (EC 2.5.1.74). Genes: menA (Pth03_35230, A0A8J3UZW2)
  an all-trans-polyprenyl diphosphate + 1,4-dihydroxy-2-naphthoate + H(+) = a 2-demethylmenaquinol + CO2 + diphosphate [RHEA:26478]
Step 2 of 2: demethylmenaquinone methyltransferase (EC 2.1.1.163). Genes: menG (Pth03_20060, A0A8J3XSU4)
  a 2-demethylmenaquinol + S-adenosyl-L-methionine = a menaquinol + S-adenosyl-L-homocysteine + H(+) [RHEA:42640]

Not placed at a step:
Member: 2-succinyl-5-enolpyruvyl-6-hydroxy-3-cyclohexene-1-carboxylic-acid synthase (EC 2.2.1.9). Genes: menD (Pth03_64580, A0A8J3XZK2)
  isochorismate + 2-oxoglutarate + H(+) = 5-enolpyruvoyl-6-hydroxy-2-succinyl-cyclohex-3-ene-1-carboxylate + CO2 [RHEA:25593]
Member: 1,4-dihydroxy-2-naphthoyl-CoA synthase (EC 4.1.3.36). Genes: menB (Pth03_64570, A0A8J3XZK8)
  2-succinylbenzoyl-CoA + H(+) = 1,4-dihydroxy-2-naphthoyl-CoA + H2O [RHEA:26562]
Other members. Genes: menC_2 (Pth03_75070, A0A8J3Y1G1)

Pathway: menaquinone biosynthesis (quinol/quinone metabolism) in Planotetraspora thailandica.
